CTP biosynthesis via de novo pathway in Centipeda timonae

Class: Pyrimidine metabolism. Proteins placed by automatic annotation (unreviewed entries).

Sub-pathway: UDP from UMP (UMPK route)
Step 1 of 1: UMP kinase (EC 2.7.4.22). Genes: pyrH (H1B31_06715, A0A7G7VMX3)
  UMP + ATP = UDP + ADP [RHEA:24400]

Sub-pathway: CTP from UDP
Step 2 of 2: CTP synthase (glutamine hydrolyzing) (EC 6.3.4.2). Genes: pyrG (H1B31_10735, A0A7G7VJK6)
  UTP + L-glutamine + ATP + H2O = CTP + L-glutamate + ADP + phosphate + 2 H(+) [RHEA:26426]
  UTP + NH4(+) + ATP = CTP + ADP + phosphate + 2 H(+) [RHEA:16597]
  L-glutamine + H2O = L-glutamate + NH4(+) [RHEA:15889]
